Organism: Trochodendron aralioides
Source: MapMan bin assignment (PLAZA 5.0)

Genes assigned to this bin (5):
TAR374G0566, TAR374G1194, TAR507G0002, TAR512G0001, TAR624G1096

MapMan bin: Solute transport > primary active transport > P-type ATPase superfamily > P4 family > phospholipid flippase complex > regulatory component ALIS
Identifier: 24.1.2.4.1.2
Parent bin: Solute transport > primary active transport > P-type ATPase superfamily > P4 family > phospholipid flippase complex
